L-threonine biosynthesis in Rickettsiella grylli

Class: Amino-acid biosynthesis. Proteins placed by automatic annotation (unreviewed entries).

Sub-pathway: L-threonine from L-aspartate
Step 1 of 5: aspartate kinase (EC 2.7.2.4). Genes: RICGR_1260 (A8PPB8)
  L-aspartate + ATP = 4-phospho-L-aspartate + ADP [RHEA:23776]
Step 2 of 5: aspartate-semialdehyde dehydrogenase (EC 1.2.1.11). Genes: asd (RICGR_1044, A8PNM1)
  L-aspartate 4-semialdehyde + phosphate + NADP(+) = 4-phospho-L-aspartate + NADPH + H(+) [RHEA:24284]
